RNA polymerase - Lentisphaera profundi
KEGG pathway lpro03020
Organism: Lentisphaera profundi (Prokaryotes > Bacteria > Lentisphaerota > Lentisphaera)
The steps and any description are KEGG's general ones. This genome's genes are matched to them by orthology.
Only part of this genome's gene assignments is listed here.
Class: Genetic Information Processing > Transcription

Genes:
- PQO03_18995: DNA-directed RNA polymerase subunit alpha [K03040; EC 2.7.7.6]
- rpoB (PQO03_12820): DNA-directed RNA polymerase subunit beta [K03043; EC 2.7.7.6]
- rpoC (PQO03_12815): DNA-directed RNA polymerase subunit beta' [K03046; EC 2.7.7.6]
- rpoZ (PQO03_15155): DNA-directed RNA polymerase subunit omega [K03060; EC 2.7.7.6]
